Inorganic Ion Transport and Metabolism in Brachybacterium phenoliresistens W13A50
Subsystem of EMBL GEMs Brachybacterium phenoliresistens W13A50, a genome-scale metabolic model of Brachybacterium phenoliresistens W13A50. It holds 25 reactions and 12 genes.
The model file names no subsystems; reactions are grouped by the subsystem or pathway that their identifiers have in BiGG, VMH, KEGG or MetaCyc, so a group may be only a fragment of its pathway.

- Calcium [cytosol] + H+ [periplasm] -> H+ [cytosol] + Calcium [periplasm]. Calcium (Ca+2) transport out via proton antiport (periplasm), encoded by WP_038372343.1.
- Calcium [cytosol] + Sodium [periplasm] <-> Sodium [cytosol] + Calcium [periplasm]. Calcium / sodium antiporter (1:1), no gene assigned.
- Reduced FMN + Methanesulfonate + O2 -> Formaldehyde + FMN + H+ + H2O + Sulfite in the cytosol. FMNH2-dependent monooxygenase (methanesulfonate) (EC 1.14.14.5), encoded by WP_038372666.1 or WP_038373744.1.
- Enterochelin [periplasm] + H+ [periplasm] -> H+ [cytosol] + Enterochelin [extracellular space]. Enterochelin transport (secretion periplasm), no gene assigned.
- Mn2+ [cytosol] + H+ [periplasm] -> H+ [cytosol] + Mn2+ [periplasm]. Manganese (Mn+2) transport out via proton antiport (periplasm), encoded by WP_051486738.1.
- Sodium [cytosol] + 2 H+ [periplasm] -> 2 H+ [cytosol] + Sodium [periplasm]. Sodium proton antiporter (H:NA is 2) (periplasm), encoded by WP_038371501.1.
- Sodium [cytosol] + H+ [periplasm] -> H+ [cytosol] + Sodium [periplasm]. Sodium transport out via proton antiport (cytoplasm to periplasm), encoded by WP_038372343.1 or WP_084148178.1.
- Ammonium [periplasm] <-> Ammonium [cytosol]. Ammonia reversible transport (periplasm), spontaneous (no gene).
- O2 [periplasm] <-> O2 [cytosol]. O2 transport via diffusion (periplasm), spontaneous (no gene).
- H+ [periplasm] + Phosphate [periplasm] <-> H+ [cytosol] + Phosphate [cytosol]. Phosphate reversible transport via symport (periplasm), encoded by WP_051486727.1.
- ATP [cytosol] + H2O [cytosol] + Salmochelin-S4-Fe-III [periplasm] -> ADP [cytosol] + H+ [cytosol] + Phosphate [cytosol] + Salmochelin-S4-Fe-III [cytosol]. Salmochelin S4 Fe III transport via ABC system periplasm, no gene assigned.
- Reduced FMN + 2 Salmochelin-S4-Fe-III -> 2 Fe2+ + FMN + 2 H+ + 2 Salmochelin-S4 in the cytosol. Salmochelin S4 Fe III reduction Fe III unloading, no gene assigned.
- Fe2+ [cytosol] + H+ [periplasm] -> H+ [cytosol] + Fe2+ [periplasm]. Iron (Fe+2) transport out via proton antiport (periplasm), encoded by WP_051486738.1.
- ATP [cytosol] + H2O [cytosol] + Fe2+ [periplasm] -> ADP [cytosol] + Fe2+ [cytosol] + H+ [cytosol] + Phosphate [cytosol]. Iron (II) transport via ABC system (periplasm), encoded by WP_038372050.1 or WP_038372496.1.
- 4 Fe2+ + 4 H+ + O2 -> 4 Fe3+ + 2 H2O in the periplasm. Ferroxidase (EC 1.16.3.1), encoded by WP_084148406.1.
- H+ [periplasm] + Salmochelin-S4 [periplasm] -> H+ [cytosol] + Salmochelin-S4 [extracellular space]. Salmochelin S4 transport secretion periplasm, no gene assigned.
- Zinc [cytosol] + H+ [periplasm] -> H+ [cytosol] + Zinc [periplasm]. Zinc (Zn+2) transport out via proton antiport (periplasm), encoded by WP_051486738.1.
- Cadmium [cytosol] + H+ [periplasm] -> H+ [cytosol] + Cadmium [periplasm]. Cadmium (Cd+2) transport out via proton antiport (periplasm), encoded by WP_051486738.1.
- Cadmium [periplasm] -> Cadmium [cytosol]. Cadmium (+2) transport in via permease (no H+), no gene assigned.
- ATP [cytosol] + H2O [cytosol] + Co2+ [periplasm] -> ADP [cytosol] + Co2+ [cytosol] + H+ [cytosol] + Phosphate [cytosol]. Cobalt II transport via ABC system periplasm I, no gene assigned.
- Co2+ [cytosol] + H+ [periplasm] -> H+ [cytosol] + Co2+ [periplasm]. Cobalt (Co+2) transport out via proton antiport (periplasm), encoded by WP_051486738.1.
- H+ [periplasm] + Potassium [periplasm] -> H+ [cytosol] + Potassium [cytosol]. Potassium transport in via proton symport (periplasm), encoded by WP_084148188.1.
- Potassium [cytosol] + H+ [periplasm] -> H+ [cytosol] + Potassium [periplasm]. Potassium transport out via proton antiport (periplasm), encoded by WP_038372343.1 or WP_051486676.1 or WP_084148178.1.
- Nickel [cytosol] + H+ [periplasm] -> H+ [cytosol] + Nickel [periplasm]. Nickle (Ni+2) transport out via proton antiport (periplasm), encoded by WP_051486738.1.
- Nickel [periplasm] -> Nickel [cytosol]. Nickel (+2) transport in via permease (no H+), no gene assigned.